Polypeptide chain elongation in Jiangella aurantiaca

Class: Protein biosynthesis. Proteins placed by automatic annotation (unreviewed entries).

Other members. Genes: efp (E1262_05445, A0A4R5AGM9)
